MapMan bin: Carbohydrate metabolism > sucrose metabolism > degradation
Species: Coffea canephora
Database: MapMan bin assignment (PLAZA 5.0)
Identifier: 3.1.4
Parent bin: Carbohydrate metabolism > sucrose metabolism
Child terms with annotated genes: Carbohydrate metabolism > sucrose metabolism > degradation > invertase activities (16); Carbohydrate metabolism > sucrose metabolism > degradation > sucrose synthase (5); Carbohydrate metabolism > sucrose metabolism > degradation > hexokinase (5); Carbohydrate metabolism > sucrose metabolism > degradation > fructose kinase (5)

Carbohydrate metabolism > sucrose metabolism > degradation > invertase activities (16):
Cc00_g06590, Cc00_g15520, Cc00_g21200, Cc01_g09590, Cc02_g04180, Cc02_g09920, Cc02_g16580, Cc02_g35310, Cc02_g39590, Cc04_g01850, Cc06_g06080, Cc06_g06090, Cc08_g10740, Cc08_g10750, Cc08_g10760, Cc08_g12930

Carbohydrate metabolism > sucrose metabolism > degradation > sucrose synthase (5):
Cc01_g21050, Cc04_g00860, Cc07_g12730, Cc04_g08870, Cc06_g12680

Carbohydrate metabolism > sucrose metabolism > degradation > hexokinase (5):
Cc01_g06200, Cc04_g02500, Cc06_g10530, Cc07_g07670, Cc10_g01720

Carbohydrate metabolism > sucrose metabolism > degradation > fructose kinase (5):
Cc02_g03600, Cc02_g36990, Cc07_g08070, Cc07_g21290, Cc10_g16260
